Glycogen biosynthesis in Amblyomma parvum

Class: Glycan biosynthesis. Proteins placed by automatic annotation (unreviewed entries).

Member: glycogen(starch) synthase (EC 2.4.1.11). Genes: A0A023FX90
  [(1->4)-alpha-D-glucosyl](n) + UDP-alpha-D-glucose = [(1->4)-alpha-D-glucosyl](n+1) + UDP + H(+) [RHEA:18549]
